L-phenylalanine degradation in Brevundimonas halotolerans

Class: Amino-acid degradation. Proteins placed by automatic annotation (unreviewed entries).

Sub-pathway: acetoacetate and fumarate from L-phenylalanine
Step 1 of 6: phenylalanine 4-monooxygenase (EC 1.14.16.1). Genes: FHS65_002414 (A0A7W9A578)
  (6R)-L-erythro-5,6,7,8-tetrahydrobiopterin + L-phenylalanine + O2 = (4aS,6R)-4a-hydroxy-L-erythro-5,6,7,8-tetrahydrobiopterin + L-tyrosine [RHEA:20273]
Step 4 of 6: homogentisate 1,2-dioxygenase (EC 1.13.11.5). Genes: hmgA (FHS65_002522, A0A7W9A5D8)
  homogentisate + O2 = 4-maleylacetoacetate + H(+) [RHEA:15449]
